WIPI1
Organism: Homo sapiens
Evidence: text mining, prediction, high-throughput screens or automatic expansion of pathway diagrams; not curated as such by hand
Identifier: Q5MNZ9
Protein name: WD repeat domain phosphoinositide-interacting protein 1

Text-mined or predicted regulation:
1. STAT1 (Signal transducer and activator of transcription 1-alpha/beta) regulates transcription of WIPI1 [PAZAR, DoRothEA confidence D; PMID 17558387]
2. Transcription factors without a cited paper, each regulates transcription of WIPI1: ATF1, CREB3, CUX1, E2F5, HBP1, NFE2, NFKB2, NFYA, PGR, RFX5, SP2, SREBF1, TFAP4, ZC3H8, ZNF175, ZNF584, ZNF589, ZNF644 [ReMap, DoRothEA confidence D]; CEBPA, CTCF, EGR1, ESR1, ETS1, FOS, FOXA1, FOXP1, GATA2, GATA3, HNF4A, MITF, SPI1, TAL1, TFAP2C [PAZAR, DoRothEA confidence D]